MapMan bin: Multi-process regulation > Rop-GTPase regulatory system
Species: Oryza alta
Database: MapMan bin assignment (PLAZA 5.0)
Identifier: 27.4
Parent bin: Multi-process regulation
Child terms with annotated genes: Multi-process regulation > Rop-GTPase regulatory system > small GTPase (ROP) (13); Multi-process regulation > Rop-GTPase regulatory system > ROP-activating protein (RopGAP) (22); Multi-process regulation > Rop-GTPase regulatory system > RopGEF guanine nucleotide exchange factor activities (29); Multi-process regulation > Rop-GTPase regulatory system > guanine nucleotide dissociation inhibitor (RopGDI) (6); Multi-process regulation > Rop-GTPase regulatory system > ROP GTPase effector activities (46); Multi-process regulation > Rop-GTPase regulatory system > GTPase interactive protein kinase (NCRK) (2); Multi-process regulation > Rop-GTPase regulatory system > GTPase interactive protein kinase (RBK/RRK) (10)

Multi-process regulation > Rop-GTPase regulatory system > small GTPase (ROP) (13):
GWHGAZTO016321 GWHGAZTO017945 GWHGAZTO020724 GWHGAZTO035690 GWHGAZTO037702 GWHGAZTO040488 GWHGAZTO054022 GWHGAZTO068053 GWHGAZTO069561 GWHGAZTO072348 GWHGAZTO073227 GWHGAZTO084625 GWHGAZTO086546

Multi-process regulation > Rop-GTPase regulatory system > ROP-activating protein (RopGAP) (22):
GWHGAZTO001105 GWHGAZTO001603 GWHGAZTO007114 GWHGAZTO010496 GWHGAZTO013753 GWHGAZTO015306 GWHGAZTO020093 GWHGAZTO022726 GWHGAZTO022727 GWHGAZTO023172 GWHGAZTO024090 GWHGAZTO031029 GWHGAZTO045416 GWHGAZTO059427 GWHGAZTO062684 GWHGAZTO065673 GWHGAZTO067184 GWHGAZTO071750 GWHGAZTO074262 GWHGAZTO080703 GWHGAZTO090840 GWHGAZTO092899

Multi-process regulation > Rop-GTPase regulatory system > RopGEF guanine nucleotide exchange factor activities (29):
- GWHGAZTO004362
- GWHGAZTO005176
- GWHGAZTO005974
- GWHGAZTO009683
- GWHGAZTO017625
- GWHGAZTO020303
- GWHGAZTO023943
- GWHGAZTO025892
- GWHGAZTO030858
- GWHGAZTO035162
- GWHGAZTO036147
- GWHGAZTO041953
- GWHGAZTO043824
- GWHGAZTO052550
- GWHGAZTO056704
- GWHGAZTO057513
- GWHGAZTO058278
- GWHGAZTO061975
- GWHGAZTO061976
- GWHGAZTO069308
- GWHGAZTO071940
- GWHGAZTO074012
- GWHGAZTO075836
- GWHGAZTO080536
- GWHGAZTO084089
- GWHGAZTO085080
- GWHGAZTO089659
- GWHGAZTO091383
- GWHGAZTO098958

Multi-process regulation > Rop-GTPase regulatory system > guanine nucleotide dissociation inhibitor (RopGDI) (6):
GWHGAZTO038298, GWHGAZTO006577, GWHGAZTO072110, GWHGAZTO058897, GWHGAZTO087067, GWHGAZTO020461

Multi-process regulation > Rop-GTPase regulatory system > ROP GTPase effector activities (46):
GWHGAZTO092361, GWHGAZTO027594, GWHGAZTO005130, GWHGAZTO005210, GWHGAZTO084632, GWHGAZTO021363, GWHGAZTO077450, GWHGAZTO082574, GWHGAZTO058942, GWHGAZTO067471, GWHGAZTO075293, GWHGAZTO092437, GWHGAZTO072973, GWHGAZTO045597, GWHGAZTO022300, GWHGAZTO032514, GWHGAZTO044824, GWHGAZTO073701, GWHGAZTO063946, GWHGAZTO015612, GWHGAZTO058144, GWHGAZTO084806, GWHGAZTO088899, GWHGAZTO033562, GWHGAZTO000673,
GWHGAZTO091113, GWHGAZTO001488, GWHGAZTO031583, GWHGAZTO057464, GWHGAZTO068409, GWHGAZTO081564, GWHGAZTO043569, GWHGAZTO035698, GWHGAZTO011922, GWHGAZTO016671, GWHGAZTO060840, GWHGAZTO005819, GWHGAZTO025401, GWHGAZTO008511, GWHGAZTO057552, GWHGAZTO001702, GWHGAZTO071930, GWHGAZTO006628, GWHGAZTO058531, GWHGAZTO023270, GWHGAZTO006203

Multi-process regulation > Rop-GTPase regulatory system > GTPase interactive protein kinase (NCRK) (2):
GWHGAZTO016197, GWHGAZTO067978

Multi-process regulation > Rop-GTPase regulatory system > GTPase interactive protein kinase (RBK/RRK) (10):
GWHGAZTO012892, GWHGAZTO031856, GWHGAZTO039976, GWHGAZTO045852, GWHGAZTO047392, GWHGAZTO064926, GWHGAZTO073591, GWHGAZTO088754, GWHGAZTO089023, GWHGAZTO094058
